A KEGG organism pathway
Organism: Candidatus Promineifilum breve (Prokaryotes > Bacteria > Chloroflexota > Promineifilum)
Projected from a reference pathway through KEGG orthologs, so not all of it need apply to this organism.

Reaction sequence 1:
(1) Palmitoyl-CoA => trans-Hexadec-2-enoyl-CoA. Palmitoyl-CoA + FAD <=> trans-Hexadec-2-enoyl-CoA + FADH2 (R01279, EC 1.3.8.7). Catalysed by acyl-CoA dehydrogenase: CFX0092_A0394, mmgC (CFX0092_A3288), CFX0092_A0395, CFX0092_A1261, CFX0092_A3243.
(2) trans-Hexadec-2-enoyl-CoA <=> (S)-3-Hydroxyhexadecanoyl-CoA. (S)-3-Hydroxyhexadecanoyl-CoA <=> trans-Hexadec-2-enoyl-CoA + H2O (R04738, EC 4.2.1.17). Catalysed by enoyl-CoA hydratase: fadB (CFX0092_A2713).
(3) (S)-3-Hydroxyhexadecanoyl-CoA <=> 3-Oxopalmitoyl-CoA. (S)-3-Hydroxyhexadecanoyl-CoA + NAD+ <=> 3-Oxopalmitoyl-CoA + NADH + H+ (R04737, EC 1.1.1.35). Catalysed by 3-hydroxyacyl-CoA dehydrogenase: fadN (CFX0092_A0393).
(4) 3-Oxopalmitoyl-CoA <=> Tetradecanoyl-CoA + Acetyl-CoA. Tetradecanoyl-CoA + Acetyl-CoA <=> CoA + 3-Oxopalmitoyl-CoA (R03991, EC 2.3.1.16). Catalysed by acetyl-CoA acyltransferase: fadA (CFX0092_A0392).
(5) Tetradecanoyl-CoA => trans-Tetradec-2-enoyl-CoA. Tetradecanoyl-CoA + FAD <=> trans-Tetradec-2-enoyl-CoA + FADH2 (R03990, EC 1.3.8.7). Catalysed by acyl-CoA dehydrogenase: CFX0092_A0394, mmgC, CFX0092_A0395, CFX0092_A1261, CFX0092_A3243.
(6) trans-Tetradec-2-enoyl-CoA <=> (S)-3-Hydroxytetradecanoyl-CoA. (S)-3-Hydroxytetradecanoyl-CoA <=> trans-Tetradec-2-enoyl-CoA + H2O (R04740, EC 4.2.1.17). Catalysed by enoyl-CoA hydratase: fadB.
(7) (S)-3-Hydroxytetradecanoyl-CoA <=> 3-Oxotetradecanoyl-CoA. (S)-3-Hydroxytetradecanoyl-CoA + NAD+ <=> 3-Oxotetradecanoyl-CoA + NADH (R04739, EC 1.1.1.35). Catalysed by 3-hydroxyacyl-CoA dehydrogenase: fadN.
(8) 3-Oxotetradecanoyl-CoA <=> Lauroyl-CoA + Acetyl-CoA. Lauroyl-CoA + Acetyl-CoA <=> CoA + 3-Oxotetradecanoyl-CoA (R03858, EC 2.3.1.16). Catalysed by acetyl-CoA acyltransferase: fadA.
(9) Lauroyl-CoA => 2-trans-Dodecenoyl-CoA. Lauroyl-CoA + FAD <=> 2-trans-Dodecenoyl-CoA + FADH2 (R03857, EC 1.3.8.7). Catalysed by acyl-CoA dehydrogenase: CFX0092_A0394, mmgC, CFX0092_A0395, CFX0092_A1261, CFX0092_A3243.
(10) 2-trans-Dodecenoyl-CoA <=> (S)-3-Hydroxydodecanoyl-CoA. (S)-3-Hydroxydodecanoyl-CoA <=> 2-trans-Dodecenoyl-CoA + H2O (R04170, EC 4.2.1.17). Catalysed by enoyl-CoA hydratase: fadB.
(11) (S)-3-Hydroxydodecanoyl-CoA <=> 3-Oxododecanoyl-CoA. (S)-3-Hydroxydodecanoyl-CoA + NAD+ <=> 3-Oxododecanoyl-CoA + NADH + H+ (R04741, EC 1.1.1.35). Catalysed by 3-hydroxyacyl-CoA dehydrogenase: fadN.
(12) 3-Oxododecanoyl-CoA <=> Decanoyl-CoA + Acetyl-CoA. Decanoyl-CoA + Acetyl-CoA <=> CoA + 3-Oxododecanoyl-CoA (R04742, EC 2.3.1.16). Catalysed by acetyl-CoA acyltransferase: fadA.
(13) Decanoyl-CoA => trans-Dec-2-enoyl-CoA. Decanoyl-CoA + FAD <=> trans-Dec-2-enoyl-CoA + FADH2 (R04754, EC 1.3.8.7). Catalysed by acyl-CoA dehydrogenase: CFX0092_A0394, mmgC, CFX0092_A0395, CFX0092_A1261, CFX0092_A3243.
(14) trans-Dec-2-enoyl-CoA <=> (S)-Hydroxydecanoyl-CoA. (S)-Hydroxydecanoyl-CoA <=> trans-Dec-2-enoyl-CoA + H2O (R04744, EC 4.2.1.17). Catalysed by enoyl-CoA hydratase: fadB.
(15) (S)-Hydroxydecanoyl-CoA <=> 3-Oxodecanoyl-CoA. (S)-Hydroxydecanoyl-CoA + NAD+ <=> 3-Oxodecanoyl-CoA + NADH + H+ (R04743, EC 1.1.1.35). Catalysed by 3-hydroxyacyl-CoA dehydrogenase: fadN.
(16) 3-Oxodecanoyl-CoA <=> Octanoyl-CoA + Acetyl-CoA. Octanoyl-CoA + Acetyl-CoA <=> CoA + 3-Oxodecanoyl-CoA (R03778, EC 2.3.1.16). Catalysed by acetyl-CoA acyltransferase: fadA.
(17) Octanoyl-CoA => trans-Oct-2-enoyl-CoA. Octanoyl-CoA + FAD <=> trans-Oct-2-enoyl-CoA + FADH2 (R03777, EC 1.3.8.7). Catalysed by acyl-CoA dehydrogenase: CFX0092_A0394, mmgC, CFX0092_A0395, CFX0092_A1261, CFX0092_A3243.
(18) trans-Oct-2-enoyl-CoA <=> (S)-3-Hydroxyoctanoyl-CoA. (S)-3-Hydroxyoctanoyl-CoA <=> trans-Oct-2-enoyl-CoA + H2O (R04746, EC 4.2.1.17). Catalysed by enoyl-CoA hydratase: fadB.
(19) (S)-3-Hydroxyoctanoyl-CoA <=> 3-Oxooctanoyl-CoA. (S)-3-Hydroxyoctanoyl-CoA + NAD+ <=> 3-Oxooctanoyl-CoA + NADH + H+ (R04745, EC 1.1.1.35). Catalysed by 3-hydroxyacyl-CoA dehydrogenase: fadN.
(20) 3-Oxooctanoyl-CoA <=> Hexanoyl-CoA + Acetyl-CoA. Hexanoyl-CoA + Acetyl-CoA <=> CoA + 3-Oxooctanoyl-CoA (R04747, EC 2.3.1.16). Catalysed by acetyl-CoA acyltransferase: fadA.
(21) Hexanoyl-CoA => trans-Hex-2-enoyl-CoA. Hexanoyl-CoA + FAD <=> trans-Hex-2-enoyl-CoA + FADH2 (R04751, EC 1.3.8.7). Catalysed by acyl-CoA dehydrogenase: CFX0092_A0394, mmgC, CFX0092_A0395, CFX0092_A1261, CFX0092_A3243.
(22) trans-Hex-2-enoyl-CoA <=> (S)-Hydroxyhexanoyl-CoA. (S)-Hydroxyhexanoyl-CoA <=> trans-Hex-2-enoyl-CoA + H2O (R04749, EC 4.2.1.17). Catalysed by enoyl-CoA hydratase: fadB.
(23) (S)-Hydroxyhexanoyl-CoA <=> 3-Oxohexanoyl-CoA. (S)-Hydroxyhexanoyl-CoA + NAD+ <=> 3-Oxohexanoyl-CoA + NADH + H+ (R04748, EC 1.1.1.35). Catalysed by 3-hydroxyacyl-CoA dehydrogenase: fadN.
(24) 3-Oxohexanoyl-CoA <=> Butanoyl-CoA + Acetyl-CoA. Acetyl-CoA + Butanoyl-CoA <=> CoA + 3-Oxohexanoyl-CoA (R01177, EC 2.3.1.16, 2.3.1.9). Catalysed by acetyl-CoA C-acetyltransferase: CFX0092_B0457, CFX0092_A1658, CFX0092_A1205, fadA (CFX0092_A2260); acetyl-CoA acyltransferase: fadA.
(25) Butanoyl-CoA => Crotonoyl-CoA. Butanoyl-CoA + FAD <=> FADH2 + Crotonoyl-CoA (R01175, EC 1.3.8.7). Catalysed by acyl-CoA dehydrogenase: CFX0092_A0394, mmgC, CFX0092_A0395, CFX0092_A1261, CFX0092_A3243.
(26) Crotonoyl-CoA <=> (S)-3-Hydroxybutanoyl-CoA. (S)-3-Hydroxybutanoyl-CoA <=> Crotonoyl-CoA + H2O (R03026, EC 4.2.1.17). Catalysed by enoyl-CoA hydratase: fadB.
(27) (S)-3-Hydroxybutanoyl-CoA <=> Acetoacetyl-CoA. (S)-3-Hydroxybutanoyl-CoA + NAD+ <=> Acetoacetyl-CoA + NADH + H+ (R01975, EC 1.1.1.35). Catalysed by 3-hydroxyacyl-CoA dehydrogenase: fadN.
(28) Acetoacetyl-CoA <=> Acetyl-CoA. 2 Acetyl-CoA <=> CoA + Acetoacetyl-CoA (R00238, EC 2.3.1.16, 2.3.1.9). Catalysed by acetyl-CoA C-acetyltransferase: CFX0092_B0457, CFX0092_A1658, CFX0092_A1205, fadA; acetyl-CoA acyltransferase: fadA.

Further reactions:
Hexadecanoic acid <=> Palmitoyl-CoA. ATP + Hexadecanoic acid + CoA <=> AMP + Palmitoyl-CoA + Diphosphate (R01280, EC 6.2.1.3). Catalysed by long-chain-fatty-acid---CoA ligase: CFX0092_A0113, lcfA (CFX0092_A2050), lcfB (CFX0092_A2934), CFX0092_A2485.
Oxidized rubredoxin => Reduced rubredoxin. 2 Reduced rubredoxin + NAD+ + H+ <=> 2 Oxidized rubredoxin + NADH (R02000, EC 1.18.1.3). Catalysed by 3-phenylpropionate/trans-cinnamate dioxygenase ferredoxin reductase component: CFX0092_B0526.

The pathway described above: Fatty acid degradation - Candidatus Promineifilum breve
KEGG pathway pbf00071
Class: Metabolism > Lipid metabolism

Modules complete in this genome:
beta-Oxidation, acyl-CoA synthesis (M00086)
beta-Oxidation (M00087)
